RNA biosynthesis > RNA polymerase III-dependent transcription > TFIIIc transcription factor complex > component TFC4/Tau131
Oryza alta, MapMan bin assignment (PLAZA 5.0)

Identifier: 15.4.4.4
Parent bin: RNA biosynthesis > RNA polymerase III-dependent transcription > TFIIIc transcription factor complex

Genes assigned to this bin (2):
- GWHGAZTO063349
- GWHGAZTO011254
